XMP biosynthesis via de novo pathway in Novosphingobium sediminis

Class: Purine metabolism. Proteins placed by automatic annotation (unreviewed entries).

Sub-pathway: XMP from IMP
Step 1 of 1: IMP dehydrogenase (EC 1.1.1.205). Genes: guaB (NSE01_00880, A0A512AEY5)
  IMP + NAD(+) + H2O = XMP + NADH + H(+) [RHEA:11708]
